Malonyl-CoA biosynthesis in Oceanisphaera avium

Class: Lipid metabolism. Proteins placed by automatic annotation (unreviewed entries).

Sub-pathway: malonyl-CoA from acetyl-CoA
Step 1 of 1: biotin carboxylase (EC 6.3.4.14). Genes: CBP12_06730 (A0A1Y0CYB4)
  N(6)-biotinyl-L-lysyl-[protein] + hydrogencarbonate + ATP = N(6)-carboxybiotinyl-L-lysyl-[protein] + ADP + phosphate + H(+) [RHEA:13501]
Step 1 of 1: acetyl-CoA carboxytransferase (EC 2.1.3.15). Genes: accA (CBP12_00690, A0A1Y0CU85), accD (CBP12_04155, A0A1Y0CVW5)
  N(6)-carboxybiotinyl-L-lysyl-[protein] + acetyl-CoA = N(6)-biotinyl-L-lysyl-[protein] + malonyl-CoA [RHEA:54728]
